Pyruvate fermentation to lactate in Ruminococcus bovis

Class: Fermentation. Proteins placed by automatic annotation (unreviewed entries).

Sub-pathway: (S)-lactate from pyruvate
Step 1 of 1: L-lactate dehydrogenase (EC 1.1.1.27). Genes: ldh (E5Z56_05985, A0A4P8Y199)
  (S)-lactate + NAD(+) = pyruvate + NADH + H(+) [RHEA:23444]
